CGB1: predicted functional interactions
Reactome functional interaction network. Organism: Homo sapiens.

- CGB1 has a predicted functional interaction (classifier score) with CGB2 (0.88).